C5-Branched dibasic acid metabolism - Cryptococcus gattii
KEGG pathway cgi00660
Organism: Cryptococcus gattii (Eukaryotes > Fungi > Basidiomycetes > Tremellomycetes)
The steps and any description are KEGG's general ones. This genome's genes are matched to them by orthology.
Class: Metabolism > Carbohydrate metabolism

## Reactions
* D-erythro-3-Methylmalate <=> 2-Oxobutanoate. 2-Oxobutanoate + CO2 + NADH + H+ <=> D-erythro-3-Methylmalate + NAD+ (R00994, EC 1.1.1.85). Catalysed by 3-isopropylmalate dehydrogenase: CGB_A4450W.
* Pyruvate => (S)-2-Acetolactate. (S)-2-Acetolactate + CO2 <=> 2 Pyruvate (R00226, EC 2.2.1.6). Catalysed by acetolactate synthase I/II/III large subunit: CGB_B2830W; acetolactate synthase I/III small subunit: CGB_N2230C.

## Compounds on the reference map, across all species
Pyruvate; Acetyl-CoA; L-Glutamate; 2-Oxoglutarate; Acetate; Glyoxylate; Propanoyl-CoA; 2-Oxobutanoate; cis-Aconitate; Itaconate; Itaconyl-CoA; 4-Methylene-L-glutamate; (R)-Acetoin; (3S)-Citramalyl-CoA; 4-Methylene-L-glutamine; Mesaconate; 2-Methylmaleate; trans-Aconitate; (R)-2-Methylmalate; (S)-2-Methylmalate; 2-Hydroxyglutarate; Propanoyl phosphate; L-threo-3-Methylaspartate; (S)-2-Acetolactate; L-erythro-3-Methylmalyl-CoA; 2-Methylfumaryl-CoA; L-threo-3-Methylmalate; Methyloxaloacetate; D-threo-3-Methylmalate; D-erythro-3-Methylmalate; Parapyruvate; 4-Hydroxy-4-methylglutamate; 4-Methylene-2-oxoglutarate; 4-Methyl-L-glutamate; 2-Hydroxyparaconate

## Related pathways
* Glycolysis / Gluconeogenesis; Citrate cycle (TCA cycle); Alanine, aspartate and glutamate metabolism; Valine, leucine and isoleucine biosynthesis; Pyruvate metabolism; Propanoate metabolism; Nicotinate and nicotinamide metabolism
